Pathway: Propanoate metabolism - Trichosporon asahii var. asahii
KEGG pathway tasa00640
Organism: Trichosporon asahii var. asahii (Eukaryotes > Fungi > Basidiomycetes > Tremellomycetes)
Genes are placed on KEGG's reference pathway by orthology. The organism may not use every step.
Class: Metabolism > Carbohydrate metabolism

Malonate semialdehyde pathway, propanoyl-CoA => acetyl-CoA (module M00013, partly present):
(1) Propanoyl-CoA <=> Propenoyl-CoA. Propanoyl-CoA + Oxygen <=> Propenoyl-CoA + Hydrogen peroxide (R12356, EC 1.3.3.6). Catalysed by acyl-CoA oxidase: A1Q1_00543, A1Q1_00549, A1Q1_01228.
(2) Propenoyl-CoA <=> 3-Hydroxypropionyl-CoA. 3-Hydroxypropionyl-CoA <=> Propenoyl-CoA + H2O (R03045, EC 4.2.1.17, 4.2.1.-). Catalysed by enoyl-CoA hydratase: A1Q1_02505; multifunctional beta-oxidation protein: A1Q1_00307, A1Q1_07094.
(3) 3-Hydroxypropionyl-CoA => 3-Hydroxypropanoate. 3-Hydroxypropanoate + CoA <=> 3-Hydroxypropionyl-CoA + H2O (R03158, EC 3.1.2.4). Catalysed by 3-hydroxyisobutyryl-CoA hydrolase: A1Q1_02556, A1Q1_06167.
(4) 3-Hydroxypropanoate <=> 3-Oxopropanoate. Reaction R01608. No gene is listed for this step.
(5) 3-Oxopropanoate => Acetyl-CoA. 3-Oxopropanoate + CoA + NAD+ <=> Acetyl-CoA + CO2 + NADH + H+ (R00705, EC 1.2.1.18, 1.2.1.27). Catalysed by malonate-semialdehyde dehydrogenase (acetylating) / methylmalonate-semialdehyde dehydrogenase: A1Q1_02566. Alternatively: 3-Oxopropanoate + CoA + NADP+ <=> Acetyl-CoA + CO2 + NADPH + H+ (R00706, EC 1.2.1.18). Catalysed by malonate-semialdehyde dehydrogenase (acetylating) / methylmalonate-semialdehyde dehydrogenase: A1Q1_02566.

Further reactions:
* (2S,3R)-3-Hydroxybutane-1,2,3-tricarboxylate <=> Succinate. (2S,3R)-3-Hydroxybutane-1,2,3-tricarboxylate <=> Pyruvate + Succinate (R00409, EC 4.1.3.30). Catalysed by isocitrate/methylisocitrate lyase: A1Q1_01931.
* Propanoyl-CoA <=> Propionyladenylate. Propionyladenylate + CoA <=> AMP + Propanoyl-CoA (R00926, EC 6.2.1.1, 6.2.1.17). Catalysed by acetyl-CoA synthetase: A1Q1_04671; propionyl-CoA synthetase: A1Q1_06529.
* Propionyladenylate <=> Propanoate. ATP + Propanoate <=> Diphosphate + Propionyladenylate (R01354, EC 6.2.1.1, 6.2.1.17). Catalysed by acetyl-CoA synthetase: A1Q1_04671; propionyl-CoA synthetase: A1Q1_06529.
* Thiamin diphosphate + 2-Oxobutanoate => 2-(alpha-Hydroxypropyl)thiamine diphosphate. 2-Oxobutanoate + Thiamin diphosphate <=> 2-(alpha-Hydroxypropyl)thiamine diphosphate + CO2 (R10996, EC 1.2.4.4). Catalysed by 2-oxoisovalerate dehydrogenase E1 component subunit alpha: A1Q1_07686.
* 2-(alpha-Hydroxypropyl)thiamine diphosphate + Enzyme N6-(lipoyl)lysine <=> Enzyme N6-(S-propyldihydrolipoyl)lysine + Thiamin diphosphate (R10997, EC 1.2.4.4). Catalysed by 2-oxoisovalerate dehydrogenase E1 component subunit alpha: A1Q1_07686.
* Enzyme N6-(S-propyldihydrolipoyl)lysine => Enzyme N6-(dihydrolipoyl)lysine + Propanoyl-CoA. Propanoyl-CoA + Enzyme N6-(dihydrolipoyl)lysine <=> CoA + Enzyme N6-(S-propyldihydrolipoyl)lysine (R10998, EC 2.3.1.168). Catalysed by 2-oxoisovalerate dehydrogenase E2 component (dihydrolipoyl transacylase): A1Q1_00444.
* Enzyme N6-(dihydrolipoyl)lysine => Enzyme N6-(lipoyl)lysine. Enzyme N6-(dihydrolipoyl)lysine + NAD+ <=> Enzyme N6-(lipoyl)lysine + NADH + H+ (R07618, EC 1.8.1.4). Catalysed by dihydrolipoyl dehydrogenase: A1Q1_08097.
* Propanoate <=> Propanoyl phosphate. ATP + Propanoate <=> ADP + Propanoyl phosphate (R01353, EC 2.7.2.1). Catalysed by acetate kinase: A1Q1_02300.
* beta-Alanine <=> 3-Oxopropanoate. beta-Alanine + 2-Oxoglutarate <=> 3-Oxopropanoate + L-Glutamate (R00908, EC 2.6.1.19). Catalysed by 4-aminobutyrate aminotransferase: A1Q1_04094; 4-aminobutyrate aminotransferase / (S)-3-amino-2-methylpropionate transaminase: A1Q1_08280.
* Acetyl-CoA => Malonyl-CoA. ATP + Acetyl-CoA + HCO3- <=> ADP + Orthophosphate + Malonyl-CoA (R00742, EC 6.4.1.2). Catalysed by acetyl-CoA carboxylase / biotin carboxylase 1: A1Q1_05833.
* (S)-Methylmalonate semialdehyde => Propanoyl-CoA. (S)-Methylmalonate semialdehyde + CoA + NAD+ <=> Propanoyl-CoA + CO2 + NADH + H+ (R00935, EC 1.2.1.27). Catalysed by malonate-semialdehyde dehydrogenase (acetylating) / methylmalonate-semialdehyde dehydrogenase: A1Q1_02566.
* Succinate <=> Succinyl-CoA. GTP + Succinate + CoA <=> GDP + Orthophosphate + Succinyl-CoA (R00432, EC 6.2.1.4). Catalysed by succinyl-CoA synthetase alpha subunit: A1Q1_00225, A1Q1_01718; succinyl-CoA synthetase beta subunit: A1Q1_01065.

Compounds on the reference map, across all species:
Acetyl-CoA; Succinate; Thiamin diphosphate; Malonyl-CoA; Succinyl-CoA; beta-Alanine; Propanoyl-CoA; 2-Oxobutanoate; Glycerone phosphate; Propanoate; (S)-Lactate; 3-Oxopropanoate; (S)-Lactaldehyde; Propanal; Acrylic acid; Methylglyoxal; Propane-1,2-diol; (S)-Methylmalonyl-CoA; Propynoate; Lactoyl-CoA; Propenoyl-CoA; 3-Hydroxypropanoate; (R)-Methylmalonyl-CoA; Methylmalonate; 2-Methylcitrate; beta-Alanyl-CoA; Propanoyl phosphate; (Z)-But-2-ene-1,2,3-tricarboxylate; (2S,3R)-3-Hydroxybutane-1,2,3-tricarboxylate; Hydroxyacetone; 3-Hydroxypropionyl-CoA; Propane-1-ol; Propionyladenylate; 2-Hydroxybutanoic acid; 3-Oxopropionyl-CoA; (S)-Methylmalonate semialdehyde; Enzyme N6-(lipoyl)lysine; Enzyme N6-(dihydrolipoyl)lysine; 2-(alpha-Hydroxypropyl)thiamine diphosphate; Enzyme N6-(S-propyldihydrolipoyl)lysine; 2-Methyl-trans-aconitate

Related pathways:
* Glycolysis / Gluconeogenesis; Citrate cycle (TCA cycle); Glycine, serine and threonine metabolism; Cysteine and methionine metabolism; Valine, leucine and isoleucine degradation; beta-Alanine metabolism; Pyruvate metabolism; Pantothenate and CoA biosynthesis
